Organism: Oryza sativa ssp. japonica
Source: MapMan bin assignment (PLAZA 5.0)

Genes assigned to this bin (1):
- LOC4331644 (uncharacterized LOC4331644)

MapMan bin: Protein biosynthesis > ribosome biogenesis > small ribosomal subunit (SSU) > SSU processome > pre-40S ribosomal subunit nuclear assembly > UtpB module > assembly factor (UTP12)
Identifier: 17.1.3.2.1.3.3
Parent bin: Protein biosynthesis > ribosome biogenesis > small ribosomal subunit (SSU) > SSU processome > pre-40S ribosomal subunit nuclear assembly > UtpB module
